Pathway: Glycerolipid metabolism - Methylobacterium brachiatum
KEGG pathway mbrc00561
Organism: Methylobacterium brachiatum (Prokaryotes > Bacteria > Alphaproteobacteria > Methylobacterium)
Derived from the reference map by orthology, which does not show that the pathway is active here.
Only part of this genome's gene assignments is listed here.
Class: Metabolism > Lipid metabolism

Reactions
* Glycerol => sn-Glycerol 3-phosphate. ATP + Glycerol <=> ADP + sn-Glycerol 3-phosphate (R00847, EC 2.7.1.30). Catalysed by glycerol kinase: glpK (EBB05_09280).
